One subsystem of EMBL GEMs Niastella vici DJ57, a genome-scale metabolic model of Niastella vici DJ57: 3 reactions and 2 genes.
The model file names no subsystems; reactions are grouped by the subsystem or pathway that their identifiers have in BiGG, VMH, KEGG or MetaCyc, so a group may be only a fragment of its pathway.

1. Adenosine 5'-phosphosulfate reductase;, EC 1.8.4.10
   Adenosine 5'-phosphosulfate + Reduced thioredoxin -> AMP + 2 H+ + Sulfite + Oxidized thioredoxin  (cytosol)
   Genes: WP_081150992.1

2. FMNH2 dependent monooxygenase
   Reduced FMN + O2 + Taurine -> Aminoacetaldehyde + FMN + H+ + H2O + Sulfite  (cytosol)

3. Aminoacetaldehyde oxidation
   Aminoacetaldehyde + H2O + Nicotinamide adenine dinucleotide -> Glycine + 2 H+ + Nicotinamide adenine dinucleotide - reduced  (cytosol)
   Genes: WP_081154853.1

Genes: WP_081154853.1, WP_081150992.1

Subsystem: Sulfur metabolism